gene19219-v1.0-hybrid targets
Fragaria vesca, PlantRegMap

Method: promoter motif matches that lie in conserved elements or pass the FunTFBS conservation filter

Targets with a functional binding site (FunTFBS) (9):
gene09613-v1.0-hybrid, gene05020-v1.0-hybrid, gene09000-v1.0-hybrid, gene07940-v1.0-hybrid, gene26493-v1.0-hybrid, gene26730-v1.0-hybrid, gene19820-v1.0-hybrid, gene29369-v1.0-hybrid, gene11801-v1.0-hybrid

Targets with a motif in a conserved element (38):
gene07038-v1.0-hybrid, gene09324-v1.0-hybrid, gene10702-v1.0-hybrid, gene05018-v1.0-hybrid, gene03290-v1.0-hybrid, gene11549-v1.0-hybrid, gene24446-v1.0-hybrid, gene25113-v1.0-hybrid, gene18280-v1.0-hybrid, gene32385-v1.0-hybrid, gene08590-v1.0-hybrid, gene12320-v1.0-hybrid, gene12735-v1.0-hybrid, gene29738-v1.0-hybrid, gene10770-v1.0-hybrid, gene12324-v1.0-hybrid, gene26865-v1.0-hybrid, gene28639-v1.0-hybrid, gene07039-v1.0-hybrid, gene29035-v1.0-hybrid, gene13168-v1.0-hybrid, gene15025-v1.0-hybrid, gene12345-v1.0-hybrid, gene03264-v1.0-hybrid, gene22509-v1.0-hybrid,
gene29511-v1.0-hybrid, gene29221-v1.0-hybrid, gene14720-v1.0-hybrid, gene15049-v1.0-hybrid, gene23923-v1.0-hybrid, gene00717-v1.0-hybrid, gene29512-v1.0-hybrid, gene16032-v1.0-hybrid, gene21328-v1.0-hybrid, gene22508-v1.0-hybrid, gene20424-v1.0-hybrid, gene14526-v1.0-hybrid, gene05625-v1.0-hybrid
